A KEGG organism pathway
Organism: Fusobacterium vincentii 3_1_36A2 (Prokaryotes > Bacteria > Fusobacteriota > Fusobacterium)
Genes are placed on KEGG's reference pathway by orthology. The organism may not use every step.

Reaction sequence 1:
1) Acetyl-CoA <=> Acetyl phosphate. Acetyl-CoA + Orthophosphate <=> CoA + Acetyl phosphate (R00230, EC 2.3.1.8). Catalysed by phosphate acetyltransferase: HMPREF0946_00618.
2) Acetyl phosphate <=> Acetate. ATP + Acetate <=> ADP + Acetyl phosphate (R00315, EC 2.7.2.1). Catalysed by acetate kinase: HMPREF0946_00617.

Further reactions:
* Acetyl-CoA => Malonyl-CoA. ATP + Acetyl-CoA + HCO3- <=> ADP + Orthophosphate + Malonyl-CoA (R00742, EC 6.4.1.2). Catalysed by acetyl-CoA carboxylase carboxyl transferase subunit alpha: HMPREF0946_01976; acetyl-CoA carboxylase carboxyl transferase subunit beta: HMPREF0946_01977.
* 4-Hydroxybutyryl-CoA => Crotonoyl-CoA. 4-Hydroxybutyryl-CoA <=> Crotonoyl-CoA + H2O (R10782, EC 4.2.1.120). Catalysed by 4-hydroxybutyryl-CoA dehydratase / vinylacetyl-CoA-Delta-isomerase: HMPREF0946_00150.
* Acetoacetyl-CoA => Acetyl-CoA. 2 Acetyl-CoA <=> CoA + Acetoacetyl-CoA (R00238, EC 2.3.1.9). Catalysed by acetyl-CoA C-acetyltransferase: HMPREF0946_00048.
* Acetyl-CoA => Pyruvate. 2 Reduced ferredoxin + Acetyl-CoA + CO2 + 2 H+ <=> 2 Oxidized ferredoxin + Pyruvate + CoA (R01196, EC 1.2.7.1). Catalysed by pyruvate-ferredoxin/flavodoxin oxidoreductase: HMPREF0946_01425, HMPREF0946_00616.
* Acetyl-CoA => Pyruvate. Pyruvate + CoA + Oxidized flavodoxin <=> Acetyl-CoA + CO2 + Reduced flavodoxin (R10866, EC 1.2.8.1). Catalysed by pyruvate-ferredoxin/flavodoxin oxidoreductase: HMPREF0946_01425, HMPREF0946_00616.
* Pyruvate => Phosphoenolpyruvate. ATP + Pyruvate + Orthophosphate <=> AMP + Phosphoenolpyruvate + Diphosphate (R00206, EC 2.7.9.1). Catalysed by pyruvate, orthophosphate dikinase: HMPREF0946_00278.
* Formate + Tetrahydrofolate => 10-Formyltetrahydrofolate. Tetrahydrofolate + Formate + ATP <=> ADP + Orthophosphate + 10-Formyltetrahydrofolate (R00943, EC 6.3.4.3). Catalysed by formate--tetrahydrofolate ligase: HMPREF0946_01821.
* 10-Formyltetrahydrofolate => 5,10-Methenyltetrahydrofolate. 5,10-Methenyltetrahydrofolate + H2O <=> 10-Formyltetrahydrofolate + H+ (R01655, EC 3.5.4.9). Catalysed by methylenetetrahydrofolate dehydrogenase (NADP+) / methenyltetrahydrofolate cyclohydrolase: HMPREF0946_01178; methenyltetrahydrofolate cyclohydrolase: HMPREF0946_00223.
* 5,10-Methenyltetrahydrofolate => 5,10-Methylenetetrahydrofolate. 5,10-Methylenetetrahydrofolate + NADP+ <=> 5,10-Methenyltetrahydrofolate + NADPH (R01220, EC 1.5.1.5). Catalysed by methylenetetrahydrofolate dehydrogenase (NADP+) / methenyltetrahydrofolate cyclohydrolase: HMPREF0946_01178.

This pathway is Carbon fixation pathways in prokaryotes - Fusobacterium vincentii 3_1_36A2.
KEGG pathway fnc00720
Class: Metabolism > Energy metabolism

Carbon fixation is an important pathway for autotrophs living in various environments. Plants and cyanobacteria fix CO2 as organic compounds using solar energy mainly by the reductive pentose phosphate cycle (also called Calvin cycle, Calvin-Benson cycle, or Calvin-Benson-Bassham cycle). There are, at least, five additional carbon fixation pathways known to exist in autotrophic bacteria and archaea, which differ in reducing compounds, energy source, and oxygen sensitivity of enzymes. (i) The reductive citric acid cycle (Arnon-Buchanan cycle) is found in microaerophiles and anaerobes, such as green sulfur bacteria. In one complete turn of this cycle, four molecules of CO2 are fixed by the enzymes that are sensitive to oxygen, resulting in the production of one molecule of oxaloacetate, which is itself an intermediate of the cycle. (ii) The reductive acetyl-CoA pathway (Wood-Ljungdahl pathway) is found in strictly anaerobic bacteria and archaea (Proteobacteria, Planctomycetes, Spirochaetes, and Euryarchaeota), some of which are methane-forming. A bifunctional enzyme, carbon monoxide dehydrogenase/acetyl-CoA synthase, catalyzes the reactions from CO2 to CO and from CO2 to a methyl group, and then to generate acetyl-CoA. (iii) The 3-hydroxypropionate bicycle is found in some green non-sulphur bacteria of the family Chloroflexaceae. In one complete turn of this bicycle, three molecules of bicarbonate are converted into one molecule of pyruvate. In addition, this bicycle provides the secondary benefit of useful intermediates for biosynthesis: acetyl-CoA, glyoxylate, and succinyl-CoA. (iv) The hydroxypropionate-hydroxybutyrate cycle is found in aerobic Crenarchaeota, Acidianus, Metallosphaera, and Sulfolobales. Some of the intermediates and the carboxylation reactions are the same as in the 3-hydroxypropionate bicycle. One complete turn of this cycle generates two molecules of acetyl-CoA, one of which is reutilized in the the cycle and the other is removed for cell material biosynthesis. (v) The dicarboxylate-hydroxybutyrate cycle was named after its intermediates: succinate (a kind of dicarboxylate) and hydroxybutyrate. This cycle has been found only in Ignicoccus hospitals, a strictly anaerobic hyperthermophilic archaea. Recent genome study suggests that this cycle may exist in Desulfurococcales (to which Ignicoccus belongs) and Thermoproteales (a taxon close to the origin of archaea). The first half of the cycle, from acetyl-CoA to succinate-CoA, corresponds to the reductive citric acid cycle and the latter half of the cycle, from succinate-CoA to two molecules of acetyl-CoA, corresponds to the hydroxypropionate-hydroxybutyrate cycle.

Modules complete in this genome:
* Phosphate acetyltransferase-acetate kinase pathway, acetyl-CoA => acetate (M00579)
